L-threonine degradation via oxydo-reductase pathway in Massilia horti

Class: Amino-acid degradation. Proteins placed by automatic annotation (unreviewed entries).

Sub-pathway: glycine from L-threonine
Step 2 of 2: glycine C-acetyltransferase (EC 2.3.1.29). Genes: kbl (E4O92_19865, A0A4Y9SQZ8)
  glycine + acetyl-CoA = (2S)-2-amino-3-oxobutanoate + CoA [RHEA:20736]
